N(7)-methylguanine-tRNA biosynthesis in Kushneria sinocarnis

Class: tRNA modification. Proteins placed by automatic annotation (unreviewed entries).

Member: tRNA (guanine(46)-N(7))-methyltransferase (EC 2.1.1.33). Genes: trmB (C7446_0235, A0A420X0P6)
  guanosine(46) in tRNA + S-adenosyl-L-methionine = N(7)-methylguanosine(46) in tRNA + S-adenosyl-L-homocysteine [RHEA:42708]
